L-proline biosynthesis in Lishizhenia tianjinensis

Class: Amino-acid biosynthesis. Proteins placed by automatic annotation (unreviewed entries).

Sub-pathway: L-glutamate 5-semialdehyde from L-glutamate
Step 1 of 2: glutamate 5-kinase (EC 2.7.2.11). Genes: proB (SAMN05216474_2058, A0A1I7AG76)
  L-glutamate + ATP = L-glutamyl 5-phosphate + ADP [RHEA:14877]
Step 2 of 2: glutamate-5-semialdehyde dehydrogenase (EC 1.2.1.41). Genes: proA (SAMN05216474_2059, A0A1I7AG50)
  L-glutamate 5-semialdehyde + phosphate + NADP(+) = L-glutamyl 5-phosphate + NADPH + H(+) [RHEA:19541]

Sub-pathway: L-proline from L-glutamate 5-semialdehyde
Step 1 of 1: pyrroline-5-carboxylate reductase (EC 1.5.1.2). Genes: proC (SAMN05216474_2057, A0A1I7AG85)
  L-proline + NAD(+) = (S)-1-pyrroline-5-carboxylate + NADH + 2 H(+) [RHEA:14105]
  L-proline + NADP(+) = (S)-1-pyrroline-5-carboxylate + NADPH + 2 H(+) [RHEA:14109]
Step 1 of 1: pyrroline-5-carboxylate reductase (EC 1.5.1.2). Genes: proC (SAMN05216474_1518, A0A1I6ZP47)
  L-proline + NADP(+) = (S)-1-pyrroline-5-carboxylate + NADPH + 2 H(+) [RHEA:14109]
  L-proline + NAD(+) = (S)-1-pyrroline-5-carboxylate + NADH + 2 H(+) [RHEA:14105]

Not placed at a step:
Other members. Genes: SAMN05216474_0855 (A0A1I6YET4)
